Gut microbiome atlas model msp_0642: Porphyrin and chlorophyll metabolism
Organism: Proteobacteria bacterium CAG:495 (metagenomic species pangenome msp_0642)
12 reactions.
The model file names no subsystems; reactions are grouped by the subsystem or pathway that their identifiers have in BiGG, VMH, KEGG or MetaCyc, so a group may be only a fragment of its pathway.

1. 5-Aminolevulinate hydro-lyase(adding 5-aminolevulinate and, EC 4.2.1.24
   2 5-Aminolevulinate → 2 H2O + H+ + Porphobilinogen  (cytosol)

2. Porphobilinogen ammonia-lyase (polymerizing), EC 2.5.1.61, 4.3.1.8
   H2O + 4 Porphobilinogen → 4 NH3 + Hydroxymethylbilane  (cytosol)

3. Hydroxymethylbilane hydro-lyase(cyclizing), EC 4.2.1.75
   Hydroxymethylbilane ⇌ H2O + UroporphyrinogenIII  (cytosol)

4. Fe(II):oxygen oxidoreductase, EC 1.16.3.1
   O2 + 4 H+ + 4 Fe2+ → 2 H2O + 4 fe3  (cytosol)

5. (S)-4-Amino-5-oxopentanoate 4,5-aminomutase, EC 5.4.3.8
   5-Aminolevulinate ⇌ L-Glutamate1-semialdehyde  (cytosol)

6. L-glutamate-semialdehyde: NADP+, EC 1.2.1.70
   NADPH + H+ + L-Glutamyl-tRNA-Glu ⇌ NADP + L-Glutamate1-semialdehyde + tRNA-Glu  (cytosol)

7. L-Glutamate:tRNA(Glu) ligase (AMP-forming), EC 6.1.1.17, 6.1.1.24
   ATP + L-Glutamate + H+ + tRNA-Glu → PPi + AMP + L-Glutamyl-tRNA-Glu  (cytosol)

8. alpha-ribazole 5-phosphate phosphatase, EC 3.1.3.73
   H2O + alpha-Ribazole 5'-phosphate → Phosphate + H+ + alpha-Ribazole  (cytosol)

9. Adenosylcobalamin 5'-phosphate synthase, EC 2.7.8.26
   alpha-Ribazole + Adenosylcobinamide-GDP ⇌ GMP + Calomide  (cytosol)

10. coproporphyrinogen-III:S-adenosyl-L-methionine, EC 1.3.99.22
   2 S-Adenosyl-L-methionine + CoproporphyrinogenIII ⇌ 2 CO2 + 2 L-Methionine + ProtoporphyrinogenIX + 2 5'-Deoxyadenosine  (cytosol)

11. adenosylcobyric acid:(R)-1-aminopropan-2-ol ligase (ADP-forming), EC 6.3.1.10
   ADP + Phosphate + H+ + Adenosyl cobinamide → ATP + 1-Aminopropan-2-ol + Adenosylcobyric acid  (cytosol)

12. adenosylcobyric acid:(R)-1-aminopropan-2-yl phosphate ligase, EC 6.3.1.10
   ATP + (R)-1-Aminopropan-2-yl phosphate + Adenosylcobyric acid ⇌ ADP + Phosphate + 2 H+ + Adenosyl cobinamide phosphate  (cytosol)